Pathway: Methane metabolism - Pseudomonas versuta
KEGG pathway ppsy00680
Organism: Pseudomonas versuta (Prokaryotes > Bacteria > other Gammaproteobacteria > Pseudomonas)
Derived from the reference map by orthology, which does not show that the pathway is active here.
Class: Metabolism > Energy metabolism

## Serine biosynthesis, glycerate-3P => serine (module M00020, complete in this genome)
1) 3-Phospho-D-glycerate => 3-Phosphonooxypyruvate. 3-Phospho-D-glycerate + NAD+ <=> 3-Phosphonooxypyruvate + NADH + H+ (R01513, EC 1.1.1.95). Catalysed by D-3-phosphoglycerate dehydrogenase / 2-oxoglutarate reductase: AOC04_06180, AOC04_21035.
2) 3-Phosphonooxypyruvate => O-Phospho-L-serine. O-Phospho-L-serine + 2-Oxoglutarate <=> 3-Phosphonooxypyruvate + L-Glutamate (R04173, EC 2.6.1.52). Catalysed by phosphoserine aminotransferase: AOC04_04830.
3) O-Phospho-L-serine => L-Serine. O-Phospho-L-serine + H2O <=> L-Serine + Orthophosphate (R00582, EC 3.1.3.3). Catalysed by phosphoserine phosphatase: AOC04_18170.

## Formaldehyde assimilation, xylulose monophosphate pathway (module M00344, partly present)
1) Formaldehyde => Glycerone. Reaction R01440. No gene is listed for this step.
2) Glycerone => Glycerone phosphate. Reaction R01011. No gene is listed for this step.
3) Glycerone phosphate <=> D-Fructose 1,6-bisphosphate. D-Fructose 1,6-bisphosphate <=> Glycerone phosphate + D-Glyceraldehyde 3-phosphate (R01068, EC 4.1.2.13). Catalysed by fructose-bisphosphate aldolase, class II: AOC04_21860.
4) D-Fructose 1,6-bisphosphate => D-Fructose 6-phosphate. D-Fructose 1,6-bisphosphate + H2O <=> D-Fructose 6-phosphate + Orthophosphate (R00762, EC 3.1.3.11). Catalysed by fructose-1,6-bisphosphatase I: AOC04_18955.

## Further reactions
Glycine => L-Serine. 5,10-Methylenetetrahydrofolate + Glycine + H2O <=> Tetrahydrofolate + L-Serine (R00945, EC 2.1.2.1). Catalysed by glycine hydroxymethyltransferase: glyA (AOC04_00310), glyA (AOC04_22060).
Hydroxypyruvate => D-Glycerate. D-Glycerate + NAD+ <=> Hydroxypyruvate + NADH + H+ (R01388, EC 1.1.1.29). Catalysed by glycerate dehydrogenase: AOC04_00820.
2-Phospho-D-glycerate <=> Phosphoenolpyruvate. 2-Phospho-D-glycerate <=> Phosphoenolpyruvate + H2O (R00658, EC 4.2.1.11). Catalysed by enolase 1/2/3: eno (AOC04_15055).
Phosphoenolpyruvate => Oxaloacetate. Orthophosphate + Oxaloacetate <=> H2O + Phosphoenolpyruvate + CO2 (R00345, EC 4.1.1.31). Catalysed by phosphoenolpyruvate carboxylase: AOC04_15285.
Acetyl phosphate <=> Acetyl-CoA. Acetyl-CoA + Orthophosphate <=> CoA + Acetyl phosphate (R00230, EC 2.3.1.8). Catalysed by phosphate acetyltransferase: AOC04_16010.
Acetate <=> Acetyl-CoA. ATP + Acetate + CoA <=> AMP + Diphosphate + Acetyl-CoA (R00235, EC 6.2.1.1). Catalysed by acetyl-CoA synthetase: AOC04_06500, AOC04_14515.
L-Tyrosine => Tyramine. L-Tyrosine <=> Tyramine + CO2 (R00736, EC 4.1.1.25). Catalysed by tyrosine decarboxylase / aspartate 1-decarboxylase: AOC04_17040.
L-Serine => 5,10-Methylenetetrahydromethanopterin. L-Serine + 5,6,7,8-Tetrahydromethanopterin <=> 5,10-Methylenetetrahydromethanopterin + Glycine + H2O (R09099, EC 2.1.2.1). Catalysed by glycine hydroxymethyltransferase: glyA.
2-Phospho-D-glycerate <=> 3-Phospho-D-glycerate (R01518, EC 5.4.2.12). Catalysed by 2,3-bisphosphoglycerate-independent phosphoglycerate mutase: AOC04_19025.
Formaldehyde => Formate. Formaldehyde + NAD+ + H2O <=> Formate + NADH + H+ (R00604, EC 1.2.1.46). Catalysed by glutathione-independent formaldehyde dehydrogenase: AOC04_12000, AOC04_22090.
S-(Hydroxymethyl)glutathione => S-Formylglutathione. S-(Hydroxymethyl)glutathione + NAD+ <=> S-Formylglutathione + NADH + H+ (R06983, EC 1.1.1.284). Catalysed by S-(hydroxymethyl)glutathione dehydrogenase / alcohol dehydrogenase: AOC04_15035.
S-Formylglutathione => Formate. S-Formylglutathione + H2O <=> Formate + Glutathione (R00527, EC 3.1.2.12). Catalysed by S-formylglutathione hydrolase: AOC04_15030.
Trimethylamine => Trimethylamine N-oxide. Trimethylamine + NADPH + H+ + Oxygen <=> Trimethylamine N-oxide + NADP+ + H2O (R05623, EC 1.14.13.148). Catalysed by trimethylamine monooxygenase: AOC04_06155.

## Modules complete in this genome
Serine biosynthesis, glycerate-3P => serine (M00020)
